One subsystem of Rat-GEM, a genome-scale metabolic model of Rattus norvegicus, version 2.1.0: 17 reactions and 12 genes.

- (13Z)-eicosenoyl-CoA + FAD => FADH2 + trans,cis-2,13-eicosadienoyl-CoA in the mitochondria. medium-chain acyl-CoA dehydrogenase ((13Z)-eicosenoyl-CoA) (EC 1.3.8.7, 1.3.8.8, 1.3.8.9, 1.3.99.-), encoded by Acadvl or Acadl or Acadm or Acad9.
- H2O + trans,cis-2,13-eicosadienoyl-CoA => 3(S)-hydroxy-13-cis-eicosenoyl-CoA in the mitochondria. hydroxyacyl-CoA dehydrogenase trifunctional multienzyme complex (EC 4.2.1.17), encoded by Hadha.
- 3(S)-hydroxy-13-cis-eicosenoyl-CoA + NAD+ => 3-oxo-13-cis-eicosenoyl-CoA + H+ + NADH in the mitochondria. 3-hydroxyacyl-CoA dehydrogenase (3(S)-hydroxy-13-cis-eicosenoyl-CoA) (EC 1.1.1.35, 1.1.1.211), encoded by Hsd17b10 and Hadha and Hadh.
- 3-oxo-13-cis-eicosenoyl-CoA + CoA => acetyl-CoA + cis-vaccenoyl-CoA in the mitochondria. acetyl-CoA C-acyltransferase (3-oxo-13-cis-eicosenoyl-CoA) (EC 2.3.1.16, 1.1.1.211), encoded by Hadha and Hadhb and Acaa2.
- cis-vaccenoyl-CoA + FAD => FADH2 + trans,cis-octadeca-2,11-dienoyl-CoA in the mitochondria. medium-chain acyl-CoA dehydrogenase (cis-vaccenoyl-CoA) (EC 1.3.8.7, 1.3.8.8, 1.3.8.9, 1.3.99.-), encoded by Acadvl or Acadl or Acadm or Acad9.
- H2O + trans,cis-octadeca-2,11-dienoyl-CoA => (S)-3-hydroxy-11-cis-octadecenoyl-CoA in the mitochondria. hydroxyacyl-CoA dehydrogenase trifunctional multienzyme complex (EC 4.2.1.17), encoded by Hadha.
- (S)-3-hydroxy-11-cis-octadecenoyl-CoA + NAD+ => 3-oxo-11-cis-octadecenoyl-CoA + H+ + NADH in the mitochondria. 3-hydroxyacyl-CoA dehydrogenase ((S)-3-hydroxy-11-cis-octadecenoyl-CoA) (EC 1.1.1.35, 1.1.1.211), encoded by Hsd17b10 and Hadha and Hadh.
- 3-oxo-11-cis-octadecenoyl-CoA + CoA => acetyl-CoA + palmitoleoyl-CoA in the mitochondria. acetyl-CoA C-acyltransferase (3-oxo-11-cis-octadecenoyl-CoA) (EC 2.3.1.16, 1.1.1.211), encoded by Hadha and Hadhb and Acaa2.
- FAD + palmitoleoyl-CoA => FADH2 + trans,cis-hexadeca-2,9-dienoyl-CoA in the mitochondria. medium-chain acyl-CoA dehydrogenase (palmitoleoyl-CoA) (EC 1.3.8.7, 1.3.8.8, 1.3.8.9, 1.3.99.-), encoded by Acadvl or Acadl or Acadm or Acad9. PMID 1047780, 8973539, 11135616.
- H2O + trans,cis-hexadeca-2,9-dienoyl-CoA => (S)-3-hydroxypalmitoleoyl-CoA in the mitochondria. hydroxyacyl-CoA dehydrogenase trifunctional multienzyme complex (EC 4.2.1.17), encoded by Hadha. PMID 9920399, 10407780, 9568246, 7923814.
- (S)-3-hydroxypalmitoleoyl-CoA + NAD+ => 3-oxopalmitoleoyl-CoA + H+ + NADH in the mitochondria. 3-hydroxyacyl-CoA dehydrogenase ((S)-3-hydroxypalmitoleoyl-CoA) (EC 1.1.1.35, 1.1.1.211), encoded by Hsd17b10 and Hadha and Hadh. PMID 7923814, 8319713, 11427448, 9920399.
- 3-oxopalmitoleoyl-CoA + CoA => (7Z)-tetradecenoyl-CoA + acetyl-CoA in the mitochondria. acetyl-CoA C-acyltransferase (3-oxopalmitoleoyl-CoA) (EC 2.3.1.16, 1.1.1.211), encoded by Hadha and Hadhb and Acaa2. PMID 7923814, 9920399, 9568246.
- (7Z)-tetradecenoyl-CoA + FAD => FADH2 + trans,cis-myristo-2,7-dienoyl-CoA in the mitochondria. medium-chain acyl-CoA dehydrogenase ((7Z)-tetradecenoyl-CoA) (EC 1.3.8.7, 1.3.8.8, 1.3.8.9, 1.3.99.-), encoded by Acadvl or Acadl or Acadm or Acad9. PMID 1047780, 8973539, 11135616.
- H2O + trans,cis-myristo-2,7-dienoyl-CoA => cis-(3S)-hydroxytetradec-7-enoyl-CoA in the mitochondria. hydroxyacyl-CoA dehydrogenase trifunctional multienzyme complex (EC 4.2.1.17), encoded by Hadha. PMID 9568246, 7923814, 9920399, 10407780.
- cis-(3S)-hydroxytetradec-7-enoyl-CoA + NAD+ => 3-oxomyrist-7-enoyl-CoA + H+ + NADH in the mitochondria. 3-hydroxyacyl-CoA dehydrogenase (cis-(3S)-hydroxytetradec-7-enoyl-CoA) (EC 1.1.1.35, 1.1.1.211), encoded by Hsd17b10 and Hadha and Hadh. PMID 8319713, 11427448, 9920399, 7923814.
- 3-oxomyrist-7-enoyl-CoA + CoA => (5Z)-dodecenoyl-CoA + acetyl-CoA in the mitochondria. acetyl-CoA C-acyltransferase (3-oxomyrist-7-enoyl-CoA) (EC 2.3.1.16, 1.1.1.211), encoded by Hadha and Hadhb and Acaa2. PMID 9920399, 9568246, 7923814.
- (2E)-dodecenoyl-CoA <=> (5Z)-dodecenoyl-CoA in the mitochondria. 3-cis-Dodecenoyl-CoA delta3-cis-delta2-trans-isomerase (EC 5.3.3.8, 5.3.3.-), encoded by Ech1 or Eci1 or Eci2. PMID 8486162.

Subsystem: Beta oxidation of unsaturated fatty acids (n-7) (mitochondrial)